Pathway: Aminoacyl-tRNA biosynthesis - Geobacillus stearothermophilus
KEGG pathway gse00970
Organism: Geobacillus stearothermophilus (Prokaryotes > Bacteria > Bacilli > Geobacillus)
The steps and any description are KEGG's general ones. This genome's genes are matched to them by orthology.
Class: Genetic Information Processing > Translation

Reactions
- L-Tyrosine => L-Tyrosyl-tRNA(Tyr). ATP + L-Tyrosine + tRNA(Tyr) <=> AMP + Diphosphate + L-Tyrosyl-tRNA(Tyr) (R02918, EC 6.1.1.1). Catalysed by tyrosyl-tRNA synthetase: GT50_05530.
- L-Alanine => L-Alanyl-tRNA. ATP + L-Alanine + tRNA(Ala) <=> AMP + Diphosphate + L-Alanyl-tRNA (R03038, EC 6.1.1.7). Catalysed by alanyl-tRNA synthetase: GT50_18945, alaS (GT50_04210).
- L-Arginine => L-Arginyl-tRNA(Arg). ATP + L-Arginine + tRNA(Arg) <=> AMP + Diphosphate + L-Arginyl-tRNA(Arg) (R03646, EC 6.1.1.19). Catalysed by arginyl-tRNA synthetase: argS (GT50_08750).
- L-Asparagine => L-Asparaginyl-tRNA(Asn). ATP + L-Asparagine + tRNA(Asn) <=> AMP + Diphosphate + L-Asparaginyl-tRNA(Asn) (R03648, EC 6.1.1.22). Catalysed by asparaginyl-tRNA synthetase: asnC (GT50_16350).
- L-Asparaginyl-tRNA(Asn) => L-Aspartyl-tRNA(Asn). L-Asparaginyl-tRNA(Asn) + L-Glutamate + Orthophosphate + ADP <=> L-Aspartyl-tRNA(Asn) + L-Glutamine + ATP + H2O (R04212, EC 6.3.5.6). Catalysed by aspartyl-tRNA(Asn)/glutamyl-tRNA(Gln) amidotransferase subunit A: gatA (GT50_11075), GT50_01135; aspartyl-tRNA(Asn)/glutamyl-tRNA(Gln) amidotransferase subunit B: GT50_11080; aspartyl-tRNA(Asn)/glutamyl-tRNA(Gln) amidotransferase subunit C: GT50_11070.
- L-Cysteine => L-Cysteinyl-tRNA(Cys). ATP + L-Cysteine + tRNA(Cys) <=> AMP + Diphosphate + L-Cysteinyl-tRNA(Cys) (R03650, EC 6.1.1.16). Catalysed by cysteinyl-tRNA synthetase: GT50_09915.
- L-Glutamate => L-Glutamyl-tRNA(Gln). ATP + L-Glutamate + tRNA(Gln) <=> AMP + Diphosphate + L-Glutamyl-tRNA(Gln) (R03651, EC 6.1.1.24). Catalysed by nondiscriminating glutamyl-tRNA synthetase: GT50_09905.
- Glutaminyl-tRNA => L-Glutamyl-tRNA(Gln). Glutaminyl-tRNA + L-Glutamate + Orthophosphate + ADP <=> L-Glutamyl-tRNA(Gln) + L-Glutamine + ATP + H2O (R03905, EC 6.3.5.7). Catalysed by aspartyl-tRNA(Asn)/glutamyl-tRNA(Gln) amidotransferase subunit A: gatA, GT50_01135; aspartyl-tRNA(Asn)/glutamyl-tRNA(Gln) amidotransferase subunit B: GT50_11080; aspartyl-tRNA(Asn)/glutamyl-tRNA(Gln) amidotransferase subunit C: GT50_11070.
- Glycine => Glycyl-tRNA(Gly). ATP + Glycine + tRNA(Gly) <=> AMP + Diphosphate + Glycyl-tRNA(Gly) (R03654, EC 6.1.1.14). Catalysed by glycyl-tRNA synthetase: GT50_08955.
- L-Histidine => L-Histidyl-tRNA(His). ATP + L-Histidine + tRNA(His) <=> AMP + Diphosphate + L-Histidyl-tRNA(His) (R03655, EC 6.1.1.21). Catalysed by histidyl-tRNA synthetase: GT50_04300.
- L-Isoleucine => L-Isoleucyl-tRNA(Ile). ATP + L-Isoleucine + tRNA(Ile) <=> AMP + Diphosphate + L-Isoleucyl-tRNA(Ile) (R03656, EC 6.1.1.5). Catalysed by isoleucyl-tRNA synthetase: ileS (GT50_02925).
- L-Leucine => L-Leucyl-tRNA. ATP + L-Leucine + tRNA(Leu) <=> AMP + Diphosphate + L-Leucyl-tRNA (R03657, EC 6.1.1.4). Catalysed by leucyl-tRNA synthetase: GT50_05755.
- L-Lysine => L-Lysyl-tRNA. ATP + L-Lysine + tRNA(Lys) <=> AMP + Diphosphate + L-Lysyl-tRNA (R03658, EC 6.1.1.6). Catalysed by lysyl-tRNA synthetase, class II: GT50_09775.
- L-Methionine => L-Methionyl-tRNA. ATP + L-Methionine + tRNA(Met) <=> AMP + Diphosphate + L-Methionyl-tRNA (R03659, EC 6.1.1.10). Catalysed by methionyl-tRNA synthetase: GT50_09535.
- L-Methionyl-tRNA + 10-Formyltetrahydrofolate <=> Tetrahydrofolate + N-Formylmethionyl-tRNA (R03940, EC 2.1.2.9). Catalysed by methionyl-tRNA formyltransferase: GT50_02670.
- L-Phenylalanine => L-Phenylalanyl-tRNA(Phe). ATP + L-Phenylalanine + tRNA(Phe) <=> AMP + Diphosphate + L-Phenylalanyl-tRNA(Phe) (R03660, EC 6.1.1.20). Catalysed by phenylalanyl-tRNA synthetase alpha chain: pheS (GT50_05010); phenylalanyl-tRNA synthetase beta chain: GT50_05005.
- L-Proline => L-Prolyl-tRNA(Pro). ATP + L-Proline + tRNA(Pro) <=> AMP + Diphosphate + L-Prolyl-tRNA(Pro) (R03661, EC 6.1.1.15). Catalysed by prolyl-tRNA synthetase: GT50_02230.
- L-Serine => L-Seryl-tRNA(Ser). ATP + L-Serine + tRNA(Ser) <=> AMP + Diphosphate + L-Seryl-tRNA(Ser) (R03662, EC 6.1.1.11). Catalysed by seryl-tRNA synthetase: GT50_09390.
- L-Threonine => L-Threonyl-tRNA(Thr). ATP + L-Threonine + tRNA(Thr) <=> AMP + Diphosphate + L-Threonyl-tRNA(Thr) (R03663, EC 6.1.1.3). Catalysed by threonyl-tRNA synthetase: GT50_05080.
- L-Tryptophan => L-Tryptophanyl-tRNA(Trp). ATP + L-Tryptophan + tRNA(Trp) <=> AMP + Diphosphate + L-Tryptophanyl-tRNA(Trp) (R03664, EC 6.1.1.2). Catalysed by tryptophanyl-tRNA synthetase: GT50_13720.
- L-Valine => L-Valyl-tRNA(Val). ATP + L-Valine + tRNA(Val) <=> AMP + Diphosphate + L-Valyl-tRNA(Val) (R03665, EC 6.1.1.9). Catalysed by valyl-tRNA synthetase: valS (GT50_04635).
- L-Aspartate => L-Aspartyl-tRNA(Asp). tRNA(Asp) + L-Aspartate + ATP <=> L-Aspartyl-tRNA(Asp) + Diphosphate + AMP (R05577, EC 6.1.1.12). Catalysed by aspartyl-tRNA synthetase: aspS (GT50_04295).
- L-Glutamate => L-Glutamyl-tRNA(Glu). tRNA(Glu) + L-Glutamate + ATP <=> L-Glutamyl-tRNA(Glu) + Diphosphate + AMP (R05578, EC 6.1.1.24). Catalysed by nondiscriminating glutamyl-tRNA synthetase: GT50_09905.
- L-Serine => L-Seryl-tRNA(Sec). ATP + L-Serine + tRNA(Sec) <=> AMP + Diphosphate + L-Seryl-tRNA(Sec) (R08218, EC 6.1.1.11). Catalysed by seryl-tRNA synthetase: GT50_09390.

Other genes on the map
- GT50_17880: tRNA-Ala [K14218]
- GT50_17425: tRNA-Ala [K14218]
- GT50_06195: tRNA-Ala [K14218]
- GT50_10300: tRNA-Ala [K14218]
- GT50_09345: tRNA-Ala [K14218]
- GT50_09845: tRNA-Ala [K14218]
- GT50_09455: tRNA-Ala [K14218]
- GT50_12335: tRNA-Ala [K14218]
- GT50_09825: tRNA-Ala [K14218]
- GT50_09815: tRNA-Arg [K14219]
- GT50_12325: tRNA-Arg [K14219]
- GT50_16545: tRNA-Arg [K14219]
- GT50_10705: tRNA-Arg [K14219]
- GT50_01475: tRNA-Arg [K14219]
- GT50_16560: tRNA-Arg [K14219]
- GT50_07090: tRNA-Arg [K14219]
- GT50_10265: tRNA-Asn [K14220]
- GT50_10660: tRNA-Asn [K14220]
- GT50_12375: tRNA-Asn [K14220]
- GT50_06155: tRNA-Asn [K14220]
- GT50_06130: tRNA-Asp [K14221]
- GT50_12295: tRNA-Asp [K14221]
- GT50_10675: tRNA-Asp [K14221]
- GT50_06090: tRNA-Cys [K14222]
- GT50_10285: tRNA-Gln [K14223]
- GT50_10680: tRNA-Gln [K14223]
- GT50_06100: tRNA-Gln [K14223]
- GT50_18270: tRNA-Gln [K14223]
- GT50_06145: tRNA-Glu [K14224]
- GT50_10670: tRNA-Glu [K14224]
- GT50_12385: tRNA-Glu [K14224]
- GT50_09680: tRNA-Glu [K14224]
- GT50_10275: tRNA-Glu [K14224]
- GT50_10280: tRNA-Glu [K14224]
- GT50_10715: tRNA-Gly [K14225]
- GT50_12365: tRNA-Gly [K14225]
- GT50_16550: tRNA-Gly [K14225]
- GT50_12315: tRNA-Gly [K14225]
- GT50_09805: tRNA-Gly [K14225]
- GT50_06095: tRNA-Gly [K14225]
- GT50_16540: tRNA-Gly [K14225]
- GT50_10295: tRNA-Gly [K14225]
- GT50_06105: tRNA-His [K14226]
- GT50_12360: tRNA-His [K14226]
- GT50_09340: tRNA-Ile [K14227]
- GT50_12370: tRNA-Ile [K14227]
- GT50_09840: tRNA-Ile [K14227]
- GT50_09450: tRNA-Ile [K14227]
- GT50_17855: tRNA-Ile [K14227]
- GT50_12320: tRNA-Leu [K14228]
- GT50_09810: tRNA-Leu [K14228]
- GT50_10695: tRNA-Leu [K14228]
- GT50_10700: tRNA-Leu [K14228]
- GT50_17875: tRNA-Leu [K14228]
- GT50_09800: tRNA-Leu [K14228]
- GT50_06085: tRNA-Leu [K14228]
- GT50_09795: tRNA-Lys [K14229]
- GT50_10690: tRNA-Lys [K14229]
- GT50_10290: tRNA-Lys [K14229]
- GT50_12310: tRNA-Lys [K14229]
- GT50_09675: tRNA-Met [K14230]
- GT50_12340: tRNA-Met [K14230]
- GT50_06135: tRNA-Met [K14230]
- GT50_12290: tRNA-Met [K14230]
- GT50_12345: tRNA-Met [K14230]
- GT50_06125: tRNA-Phe [K14231]
- GT50_12300: tRNA-Phe [K14231]
- GT50_17420: tRNA-Pro [K14232]
- GT50_12330: tRNA-Pro [K14232]
- GT50_16675: tRNA-Pro [K14232]
- GT50_10710: tRNA-Pro [K14232]
- GT50_09820: tRNA-Pro [K14232]
- GT50_17430: tRNA-Ser [K14233]
- GT50_12350: tRNA-Ser [K14233]
- GT50_12380: tRNA-Ser [K14233]
- GT50_10665: tRNA-Ser [K14233]
- GT50_06150: tRNA-Ser [K14233]
- GT50_17870: tRNA-Ser [K14233]
- GT50_10270: tRNA-Thr [K14234]
- GT50_12355: tRNA-Thr [K14234]
- GT50_12305: tRNA-Thr [K14234]
- GT50_06120: tRNA-Thr [K14234]
- GT50_17865: tRNA-Thr [K14234]
- GT50_06110: tRNA-Trp [K14235]
- GT50_06115: tRNA-Tyr [K14236]
- GT50_17860: tRNA-Tyr [K14236]
- GT50_06140: tRNA-Val [K14237]
- GT50_12285: tRNA-Val [K14237]
- GT50_09785: tRNA-Val [K14237]
- GT50_17885: tRNA-Val [K14237]
- GT50_14035: tRNA-Val [K14237]
